# SNARE interactions in vesicular transport - Electrophorus electricus (electric eel)
KEGG pathway eee04130
Organism: Electrophorus electricus (electric eel) (Eukaryotes > Animals > Fishes > Gymnotiformes)
Genes are placed on KEGG's reference pathway by orthology. The organism may not use every step.
Class: Genetic Information Processing > Folding, sorting and degradation

Interactions and regulation (reference wiring, genes placed by orthology)
Key: -> activation, -| inhibition, => induced expression, =| repressed expression, --- binding, -+- dissociation, ..> indirect effect, -/- lost interaction, ... state change.
vamp1b group (vamp1b, vamp1a, vamp2, vamp3) -> the complex of 113583675 [SNAP23] + stx1a group (stx1a, stx3b, stx3a, stx1b, stx2b, stx4)
vamp4 -> the complex of 113583675 [SNAP23] + stx1a group
vamp4 -> the complex of stx16 + stx6 + vti1b/vti1a
ykt6/113588680 [YKT6] -> the complex of vti1b/vti1a + stx8 + stx7l
bet1/bet1l -> the complex of sec22bb + gosr2 + stx5a/stx5al
sec22bb -> the complex of bnip1b + use1 + stx18

Genes
stx1a (113583022): syntaxin-1A [K04560]
stx3b (113570730): syntaxin-3 isoform X1 [K08486]
stx3a (113571515): syntaxin-3-like [K08486]
stx1b (113581156): syntaxin-1B-like [K08486]
stx2b (113584876): syntaxin-2 isoform X1 [K08486]
113570548: syntaxin-11-like [K08487]
113570563: syntaxin-11-like [K08487]
stx11a (113578158): syntaxin-11 [K08487]
stx19 (113579001): syntaxin-19 [K08487]
stx7l (113592314): syntaxin-7 [K08488]
stx16 (113577861): syntaxin-16 isoform X1 [K08489]
stx5a (113581323): syntaxin-5 [K08490]
stx5al (113590820): syntaxin-5-like [K08490]
stx17 (113590839): syntaxin-17 [K08491]
stx18 (113574054): syntaxin-18 [K08492]
vti1b (113576256): vesicle transport through interaction with t-SNAREs homolog 1B [K08493]
vti1a (113587531): vesicle transport through interaction with t-SNAREs homolog 1A isoform X1 [K08493]
gosr1 (113569714): Golgi SNAP receptor complex member 1 [K08495]
gosr2 (113589918): Golgi SNAP receptor complex member 2 [K08496]
bnip1b (113585765): vesicle transport protein SEC20-like [K08497]
stx6 (113574492): syntaxin-6 isoform X1 [K08498]
stx8 (113584788): syntaxin-8 [K08501]
bet1 (113578686): BET1 homolog [K08504]
bet1l (113584497): BET1-like protein [K08504]
use1 (113577815): vesicle transport protein USE1 isoform X1 [K08507]
113583675: synaptosomal-associated protein 23-like isoform X1 [K08508]
snap29 (113584920): synaptosomal-associated protein 29 [K08509]
vamp1b (113589501): vesicle-associated membrane protein 1-like [K08510]
si:ch73-234b20.5 (113577606): vesicle-associated membrane protein 8-like [K08512]
vamp8 (113589576): vesicle-associated membrane protein 8-like isoform X1 [K08512]
vamp4 (113587372): vesicle-associated membrane protein 4 isoform X1 [K08513]
vamp5 (113583500): vesicle-associated membrane protein 5-like [K08514]
113586938: synaptobrevin homolog 2-like [K08514]
vamp7 (113574209): vesicle-associated membrane protein 7 [K08515]
ykt6 (113583696): synaptobrevin homolog YKT6 [K08516]
113588680: synaptobrevin homolog YKT6-like [K08516]
sec22bb (113586342): vesicle-trafficking protein SEC22b isoform X1 [K08517]
stx4 (113574825): syntaxin-4 [K13502]
vamp1a (113572582): vesicle-associated membrane protein 2-like isoform X1 [K13504]
vamp2 (113580636): vesicle-associated membrane protein 2 [K13504]
vamp3 (113592379): vesicle-associated membrane protein 3 [K13505]
